A KEGG organism pathway
Organism: Allomeiothermus silvanus (Prokaryotes > Bacteria > Deinococcota > Allomeiothermus)
Projected from a reference pathway through KEGG orthologs, so not all of it need apply to this organism.

## Genes
- Mesil_0661: D-alanine/D-alanine ligase [K01921; EC 6.3.2.4]
- Mesil_0325: alanine racemase [K01775; EC 5.1.1.1]
- Mesil_1677: UDP-N-acetylmuramoylalanyl-D-glutamyl-2,6-diamin opimelate/D-alanyl-D-alanylligase [K01929; EC 6.3.2.10]
- Mesil_1675: Phospho-N-acetylmuramoyl-pentapeptide transferase [K01000; EC 2.7.8.13]
- Mesil_1672: Undecaprenyldiphospho-muramoylpentapeptide beta-N-acetylglucosaminyltransferase [K02563; EC 2.4.1.227]

The pathway described above: Vancomycin resistance - Allomeiothermus silvanus
KEGG pathway msv01502
Class: Human Diseases > Drug resistance: antimicrobial
